Organism: Phyllobacterium bourgognense. Proteins placed by automatic annotation (unreviewed entries).

Sub-pathway: pyridoxal 5'-phosphate from pyridoxine 5'-phosphate
Step 1 of 1: pyridoxal 5'-phosphate synthase (EC 1.4.3.5). Genes: pdxH (C7476_1286, A0A368YDG7)
  pyridoxine 5'-phosphate + O2 = pyridoxal 5'-phosphate + H2O2 [RHEA:15149]
  pyridoxamine 5'-phosphate + O2 + H2O = pyridoxal 5'-phosphate + H2O2 + NH4(+) [RHEA:15817]

Pathway: pyridoxal 5'-phosphate salvage (cofactor metabolism) in Phyllobacterium bourgognense.
